Trappc3l
Organism: Rattus norvegicus (translated from human by orthology)
Evidence: text mining, prediction, high-throughput screens or automatic expansion of pathway diagrams; not curated as such by hand
Identifier: D3ZEX3

Text-mined or predicted regulation:
1. Transcription factors without a cited paper, each regulates transcription of Trappc3l: Fos [HOCOMOCO, PAZAR, DoRothEA confidence C]